GMP biosynthesis in Porphyromonas uenonis 60-3

Class: Purine metabolism. Proteins placed by automatic annotation (unreviewed entries).

Sub-pathway: GMP from XMP (L-Gln route)
Step 1 of 1: GMP synthase (glutamine-hydrolyzing) (EC 6.3.5.2). Genes: guaA (PORUE0001_0326, C2MD06)
  XMP + L-glutamine + ATP + H2O = GMP + L-glutamate + AMP + diphosphate + 2 H(+) [RHEA:11680]
